3-deoxy-D-manno-octulosonate biosynthesis in Chryseobacterium shigense

Class: Carbohydrate biosynthesis. Proteins placed by automatic annotation (unreviewed entries).

Sub-pathway: 3-deoxy-D-manno-octulosonate from D-ribulose 5-phosphate
Step 2 of 3: 3-deoxy-8-phosphooctulonate synthase (EC 2.5.1.55). Genes: SAMN05421639_101267 (A0A1N7HVA1), HNP36_001185 (A0A841NDN2)
  D-arabinose 5-phosphate + phosphoenolpyruvate + H2O = 3-deoxy-alpha-D-manno-2-octulosonate-8-phosphate + phosphate [RHEA:14053]
